Organism: Lineolata rhizophorae. Proteins placed by automatic annotation (unreviewed entries).

Member: phosphatidylethanolamine N-methyltransferase (EC 2.1.1.17). Genes: BDY21DRAFT_283239 (A0A6A6P6G9)
  a 1,2-diacyl-sn-glycero-3-phosphoethanolamine + S-adenosyl-L-methionine = a 1,2-diacyl-sn-glycero-3-phospho-N-methylethanolamine + S-adenosyl-L-homocysteine + H(+) [RHEA:11164]
Member: phosphatidyl-N-methylethanolamine N-methyltransferase (EC 2.1.1.71). Genes: BDY21DRAFT_359421 (A0A6A6NL14)
  a 1,2-diacyl-sn-glycero-3-phospho-N,N-dimethylethanolamine + S-adenosyl-L-methionine = a 1,2-diacyl-sn-glycero-3-phosphocholine + S-adenosyl-L-homocysteine + H(+) [RHEA:32739]
  a 1,2-diacyl-sn-glycero-3-phospho-N-methylethanolamine + S-adenosyl-L-methionine = a 1,2-diacyl-sn-glycero-3-phospho-N,N-dimethylethanolamine + S-adenosyl-L-homocysteine + H(+) [RHEA:32735]

Pathway: phosphatidylcholine biosynthesis (phospholipid metabolism) in Lineolata rhizophorae.
